A KEGG organism pathway
Organism: Bombyx mandarina (wild silkworm) (Eukaryotes > Animals > Insects > Lepidoptera)
Genes are placed on KEGG's reference pathway by orthology. The organism may not use every step.

Interactions and regulation (reference wiring, genes placed by orthology)
  Key: -> activation, -| inhibition, => induced expression, =| repressed expression, --- binding, -+- dissociation, ..> indirect effect, -/- lost interaction, ... state change.
  Noki -| Egfr
  Egfr -> 114244875 [SHC1]; dos
  114244875 [SHC1] -> Sos
  torso -> 114244875 [SHC1]; dos; csw/114252833 [PTPN11]
  csw/114252833 [PTPN11] -> drk; dos
  drk -> dos; Sos
  114249036 [KRN] -> Egfr
  sev -> drk; dos; csw/114252833 [PTPN11]
  sty -| drk
  sty -> RasGAP1
  mts dephosphorylates ksr and raf
  raf --- 14-3-3zeta
  raf phosphorylates Dsor1
  Dsor1 phosphorylates rl
  rl -| cic; aop (phosphorylation)
  rl phosphorylates pnt
  pnt => pros
  cic =| 114247076 [NR2E1]; hkb
  aop =| pros; 114244140 [LZ]
  114244140 [LZ] => pros
  ksr --- 14-3-3zeta
  msk -> rl
  edl -| pnt; aop
  emb -| aop
  114247524 [SIAH1]/114248912 [SIAH1] --- ebi
  114241754 [TTK] =| 114244140 [LZ]
  Src42A phosphorylates Dok
  Dok -> Shark
  Shark ..> msn
  msn phosphorylates slpr and Tak1
  msn --- 114241799 [TRAF6]
  114241799 [TRAF6] --- Tak1
  Tak1 phosphorylates hep and Mkk4
  Mkk4 phosphorylates bsk
  bsk phosphorylates Jra
  bsk -| aop (phosphorylation)
  aop =| dpp; chic
  Jra --- kay
  hep phosphorylates bsk
  slpr phosphorylates hep
  Src64B phosphorylates Dok
  114245010 [RREB1] -| the complex of Jra + kay
  the complex of Jra + kay => dpp; chic
  raw -| the complex of Jra + kay
  egr -> wgn
  wgn -> 114241799 [TRAF6]
  Mtl/RhoL/114240716 [RAC1] -> msn; slpr
  alph -| slpr; Tak1 (dephosphorylation)
  Cka --- bsk; hep; Jra; kay
  CYLD -> 114241799 [TRAF6]
  Tab2 --- 114241799 [TRAF6]; Tak1
  Mekk1 phosphorylates lic
  lic phosphorylates P38mapk
  P38mapk phosphorylates Atf-2 and Mef2
  P38mapk => 114250365 [TBX2] (indirect effect)
  Atf-2 => Duox
  Mef2 => Sod2
  Ask1 phosphorylates lic
  Tak1 phosphorylates lic
  slpr phosphorylates lic
  dpp -> tkv
  tkv ..> P38mapk

Genes
  aos (114248621): protein giant-lens (argos) [K02104]
  pnt (114240305): ETS-like protein pointed isoform X1 [K02678]
  Sos (114245768): son of sevenless [K03099]
  114241799: TNF receptor-associated factor 4-like [K03175; EC 2.3.2.27]
  aop (114249713): ets DNA-binding protein pokkuri [K03211]
  vap (114248256): Ras GTPase-activating protein 1 [K04352]
  Egfr (114245679): epidermal growth factor receptor isoform X1 [K04361; EC 2.7.10.1]
  drk (114253365): protein enhancer of sevenless 2B [K04364]
  raf (114242624): raf homolog serine/threonine-protein kinase Raf isoform X1 [K04365; EC 2.7.11.1]
  Dsor1 (114252971): dual specificity mitogen-activated protein kinase kinase dSOR1 isoform X1 [K04368; EC 2.7.12.2]
  rl (114248880): mitogen-activated protein kinase 1 [K04371; EC 2.7.11.24]
  mts (114252409): serine/threonine-protein phosphatase 2A catalytic subunit beta isoform [K04382; EC 3.1.3.16]
  Mtl (114239946): ras-related C3 botulinum toxin substrate 1 [K04392]
  114240716: ras-related protein Rac1 [K04392]
  RhoL (114252727): ras-like GTP-binding protein RhoL [K04392]
  Tab2 (114242321): TAK1-binding protein 2 [K04404]
  slpr (114248207): mitogen-activated protein kinase kinase kinase 9 [K04417; EC 2.7.11.25]
  Ask1 (114248799): mitogen-activated protein kinase kinase kinase 15 isoform X1 [K04426; EC 2.7.11.25]
  Tak1 (114242540): mitogen-activated protein kinase kinase kinase 7-like [K04427; EC 2.7.11.25]
  Mekk1 (114240977): mitogen-activated protein kinase kinase kinase 4 isoform X1 [K04428; EC 2.7.11.25]
  Mkk4 (114253376): dual specificity mitogen-activated protein kinase kinase 4 [K04430; EC 2.7.12.2]
  hep (114242559): dual specificity mitogen-activated protein kinase kinase 7-like isoform X1 [K04431; EC 2.7.12.2]
  lic (114253196): dual specificity mitogen-activated protein kinase kinase 6 [K04432; EC 2.7.12.2]
  bsk (114250596): stress-activated protein kinase JNK isoform X1 [K04440; EC 2.7.11.24]
  P38mapk (114246249): mitogen-activated protein kinase p38b-like isoform X1 [K04441; EC 2.7.11.24]
  Jra (114249964): transcription factor jun-D [K04448]
  Atf-2 (114250244): uncharacterized protein LOC114250244 [K04450]
  alph (114243824): protein phosphatase 1B [K04461; EC 3.1.3.16]
  114247524: cysteine and histidine-rich protein 1 [K04506; EC 2.3.2.27]
  114248912: E3 ubiquitin-protein ligase SIAH1-like [K04506; EC 2.3.2.27]
  ebi (114252824): transducin (beta)-like 1 [K04508]
  Sod2 (114252381): superoxide dismutase [Mn], mitochondrial [K04564; EC 1.15.1.1]
  dpp (114248672): bone morphogenetic protein 4 [K04662]
  sev (114245591): proto-oncogene tyrosine-protein kinase ROS isoform X1 [K05088; EC 2.7.10.1]
  Src64B (114243307): tyrosine-protein kinase Src64B isoform X1 [K05704; EC 2.7.10.2]
  chic (114248352): profilin [K05759]
  114244875: SHC-transforming protein 1 [K06279]
  csw (114239743): tyrosine-protein phosphatase non-receptor type 11 [K07293; EC 3.1.3.48]
  114252833: tyrosine-protein phosphatase corkscrew-like [K07293; EC 3.1.3.48]
  114247076: nuclear receptor subfamily 2 group E member 1-like [K08545]
  CYLD (114250580): ubiquitin carboxyl-terminal hydrolase CYLD isoform X1 [K08601; EC 3.4.19.12]
  msn (114249411): serine/threonine-protein kinase mig-15 isoform X1 [K08840; EC 2.7.11.1]
  Src42A (114252919): uncharacterized protein LOC114252919 isoform X1 [K08892; EC 2.7.10.2]
  kay (114250872): transcription factor kayak, isoforms D/sro isoform X1 [K09031]
  114241754: uncharacterized protein LOC114241754 isoform X1 [K09237]
  Mef2 (114244887): myocyte-specific enhancer factor 2 isoform X1 [K09260]
  114250365: optomotor-blind protein-like isoform X1 [K10176]
  tsl (114253241): torso-like protein isoform X1 [K12377]
  torso (114240342): tyrosine-protein kinase receptor torso [K12378; EC 2.7.10.1]
  hkb (114253135): zinc finger protein 629 [K12379]
  RasGAP1 (114251857): Ras GTPase-activating protein 3 [K12380]
  Duox (114249899): dual oxidase isoform X1 [K13411; EC 1.6.3.1, 1.11.1.-]
  tkv (114250588): bone morphogenetic protein receptor type-1B isoform X1 [K13578; EC 2.7.11.30]
  emb (114244721): exportin-1 [K14290]
  14-3-3zeta (114246597): 14-3-3 protein zeta isoform X1 [K16197]
  egr (114242829): eiger [K16678]
  wgn (114248823): wengen [K16679]
  114249036: keren [K16691]
  sty (114241792): protein sprouty homolog 2 [K17383]
  Shark (114251985): tyrosine-protein kinase Shark-like [K17512; EC 2.7.10.2]
  Cka (114245887): striatin 1/3/4 [K17608]
  ksr (114247281): kinase suppressor of Ras 2 isoform X1 [K18529; EC 2.7.11.1]
  114245010: ras-responsive element-binding protein 1-like [K20210]
  pros (114246435): homeobox protein prospero isoform X1 [K20211]
  114244140: runt-related transcription factor 3-like [K20214]
  msk (114245124): importin-7 [K20223]
  cic (114249535): putative transcription factor capicua [K20225]
  Noki (114244796): kekkon-1 [K20230]
  dos (114246913): protein daughter of sevenless [K20231]
  edl (114246573): ETS-domain lacking [K20232]
  Dok (114241235): docking protein 2 [K20234]
  raw (114249409): raw [K20235]
  ave (114247114): sterile alpha motif domain-containing protein 10/12 [K28209]

The pathway described above: MAPK signaling pathway - fly - Bombyx mandarina (wild silkworm)
KEGG pathway bman04013
Class: Environmental Information Processing > Signal transduction
